Organism: Vibrio aquaticus. Proteins placed by automatic annotation (unreviewed entries).

Member: ribonucleoside-diphosphate reductase (EC 1.17.4.1). Genes: EJ063_08140 (A0A3S0QEG4)
  a 2'-deoxyribonucleoside 5'-diphosphate + [thioredoxin]-disulfide + H2O = a ribonucleoside 5'-diphosphate + [thioredoxin]-dithiol [RHEA:23252]
Other members. Genes: EJ063_08135 (A0A3S0MK69)

Pathway: DNA replication (genetic information processing) in Vibrio aquaticus.
